Pyrimidine catabolism in Fusicatenibacter saccharivorans ERR1022400
Subsystem of AGORA2 Fusicatenibacter saccharivorans ERR1022400, a genome-scale metabolic model of Fusicatenibacter saccharivorans ERR1022400, version 2.01. It holds 6 reactions and 6 genes.

- Cytidine + H2O + H+ -> Ammonium + Uridine in the cytosol. Cytidine Deaminase (EC 3.5.4.5), encoded by ERR1022400.contigs.RAST.CDS.186. Rhea 16072; KEGG R01878; MetaNetX MNXR97039.
- phosphate + Uridine <-> alpha-D-Ribose 1-phosphate + uracil in the cytosol. Pyrimidine-Nucleoside Phosphorylase (Uracil) (EC 2.4.2.2, 2.4.2.3), encoded by ERR1022400.contigs.RAST.CDS.216 or ERR1022400.contigs.RAST.CDS.185. Rhea 24391; KEGG R01876; MetaNetX MNXR103377.
- dCMP + H2O + H+ <-> dUMP + Ammonium in the cytosol. DCMP Deaminase (EC 3.5.4.12), encoded by ERR1022400.contigs.RAST.CDS.3711. Rhea 22927; KEGG R01663; MetaNetX MNXR97185.
- Deoxycytidine + H2O + H+ -> Deoxyuridine + Ammonium in the cytosol. Deoxycytidine Deaminase (EC 3.5.4.5), encoded by ERR1022400.contigs.RAST.CDS.186. Rhea 13436; KEGG R02485; MetaNetX MNXR97207.
- dUTP + H2O -> dUMP + H+ + Diphosphate in the cytosol. DUTP Diphosphatase (EC 3.6.1.-, 3.6.1.23, 3.6.1.9), encoded by ERR1022400.contigs.RAST.CDS.3443. Rhea 10251; KEGG R02100; MetaNetX MNXR97822.
- H2O + P1,P4-Bis(5-uridyl) tetraphosphate; UppppU <-> 2 H+ + UMP + UTP in the cytosol. P1,P4-Bis(5-nucleosyl)-tetraphosphate nucleotidohydrolase (EC 3.6.1.17), encoded by ERR1022400.contigs.RAST.CDS.917. MetaNetX MNXR73713.

Genes: ERR1022400.contigs.RAST.CDS.186, ERR1022400.contigs.RAST.CDS.3711, ERR1022400.contigs.RAST.CDS.3443, ERR1022400.contigs.RAST.CDS.216, ERR1022400.contigs.RAST.CDS.185, ERR1022400.contigs.RAST.CDS.917